Organism: Deinococcus marmoris. Proteins placed by automatic annotation (unreviewed entries).

Sub-pathway: L-glutamate from L-proline
Step 1 of 2: proline dehydrogenase (EC 1.5.5.2). Genes: BOO71_0007135 (A0A1U7NYM9)
  L-proline + a quinone = (S)-1-pyrroline-5-carboxylate + a quinol + H(+) [RHEA:23784]

Pathway: L-proline degradation into L-glutamate (amino-acid degradation) in Deinococcus marmoris.
